# B cell receptor signaling pathway - Vicugna pacos (alpaca)
KEGG pathway vpc04662
Organism: Vicugna pacos (alpaca) (Eukaryotes > Animals > Mammals > Artiodactyla)
Genes are placed on KEGG's reference pathway by orthology. The organism may not use every step.
Class: Organismal Systems > Immune system

Interactions and regulation (reference wiring, genes placed by orthology):
  LYN phosphorylates CD79A, CD79B, BTK, SYK and CD19.
  LYN activates DAPP1 by phosphorylation.
  LYN activates BANK1.
  SYK phosphorylates BLNK and PLCG2.
  SYK activates PIK3AP1 by phosphorylation.
  BLNK binds BTK and GRB2.
  BTK phosphorylates PLCG2.
  PLCG2 binds BLNK.
  PLCG2 is linked to RASGRP3 and PRKCB via Diacylglycerol.
  PLCG2 activates D-myo-Inositol 1,4,5-trisphosphate.
  PRKCB activates CARD11 by phosphorylation.
  RASGRP3 activates HRAS/KRAS/NRAS.
  HRAS/KRAS/NRAS acts indirectly on FOS/JUN.
  HRAS/KRAS/NRAS activates RAF1.
  RAF1 activates MAP2K1/MAP2K2 by phosphorylation.
  MAP2K1/MAP2K2 activates MAPK1/MAPK3 by phosphorylation.
  MAPK1/MAPK3 activates FOS/JUN by phosphorylation.
  GRB2 binds SOS2/SOS1.
  SOS2/SOS1 activates RASGRP3.
  PIK3AP1 binds PIK3CD group (PIK3CD, PIK3CB, PIK3CA, PIK3R1, PIK3R3, PIK3R2).
  PIK3CD group is linked to AKT1/AKT3/AKT2 via Phosphatidylinositol-3,4,5-trisphosphate.
  AKT1/AKT3/AKT2 inhibits GSK3B by phosphorylation.
  AKT1/AKT3/AKT2 phosphorylates the complex of IKBKB + IKBKG + CHUK.
  DAPP1 activates RAC1/RAC2/RAC3.
  BANK1 binds PLCG2.
  CD19 activates PIK3CD group and VAV3/VAV2/VAV1.
  PTPN6 binds CD22 and CD72.
  PTPN6 inhibits BTK and SYK by dephosphorylation.
  BLK binds BANK1.
  BLK activates PLCG2 by phosphorylation.
  VAV3/VAV2/VAV1 binds BLNK.
  VAV3/VAV2/VAV1 activates RAC1/RAC2/RAC3.
  Calcium cation activates PPP3CA group (PPP3CA, PPP3CB, PPP3CC, PPP3R2).
  PPP3CA group dephosphorylates NFATC2/NFATC1/NFATC3.
  INPP5D/INPPL1 binds FCGR2B.
  INPP5D/INPPL1 inhibits Phosphatidylinositol-3,4,5-trisphosphate by dephosphorylation.
  The complex of MALT1 + BCL10 + CARD11 activates IKBKG by ubiquitination.
  IKBKB phosphorylates NFKBIB/NFKBIA/NFKBIE.
  NFKBIB/NFKBIA/NFKBIE dissociates from NFKB1/RELA.

Genes:
  PIK3CD (102524821): phosphatidylinositol 4,5-bisphosphate 3-kinase catalytic subunit delta isoform [K00922; EC 2.7.1.153]
  PIK3CB (102540289): phosphatidylinositol 4,5-bisphosphate 3-kinase catalytic subunit beta isoform [K00922; EC 2.7.1.153]
  PIK3CA (102543068): phosphatidylinositol 4,5-bisphosphate 3-kinase catalytic subunit alpha isoform [K00922; EC 2.7.1.153]
  NFKB1 (102532161): nuclear factor NF-kappa-B p105 subunit isoform X1 [K02580]
  NFKBIB (102531744): LOW QUALITY PROTEIN: NF-kappa-B inhibitor beta [K02581]
  PIK3R1 (102532395): phosphatidylinositol 3-kinase regulatory subunit alpha isoform X1 [K02649]
  PIK3R3 (102536225): phosphoinositide-3-kinase regulatory subunit alpha/beta/delta [K02649]
  PIK3R2 (102536302): phosphatidylinositol 3-kinase regulatory subunit beta [K02649]
  HRAS (102525363): GTPase HRas isoform X1 [K02833]
  GSK3B (102539918): glycogen synthase kinase-3 beta isoform X1 [K03083; EC 2.7.11.26]
  INPP5D (102545975): phosphatidylinositol 3,4,5-trisphosphate 5-phosphatase 1 [K03084; EC 3.1.3.86]
  SOS2 (102541429): son of sevenless homolog 2 [K03099]
  SOS1 (102543818): son of sevenless homolog 1 isoform X1 [K03099]
  PPP3CA (102525703): serine/threonine-protein phosphatase 2B catalytic subunit alpha isoform isoform X1 [K04348; EC 3.1.3.16]
  PPP3CB (102540381): serine/threonine-protein phosphatase 2B catalytic subunit beta isoform isoform X3 [K04348; EC 3.1.3.16]
  PPP3CC (102543544): serine/threonine-protein phosphatase 2B catalytic subunit gamma isoform isoform X2 [K04348; EC 3.1.3.16]
  GRB2 (102532895): growth factor receptor-bound protein 2 [K04364]
  RAF1 (102543308): RAF proto-oncogene serine/threonine-protein kinase isoform X1 [K04366; EC 2.7.11.1]
  MAP2K1 (102530118): dual specificity mitogen-activated protein kinase kinase 1 [K04368; EC 2.7.12.2]
  MAP2K2 (102534668): dual specificity mitogen-activated protein kinase kinase 2 [K04369; EC 2.7.12.2]
  MAPK1 (102528720): mitogen-activated protein kinase 1 [K04371; EC 2.7.11.24]
  MAPK3 (102536713): mitogen-activated protein kinase 3 [K04371; EC 2.7.11.24]
  FOS (102533186): proto-oncogene c-Fos [K04379]
  RAC1 (102543993): ras-related C3 botulinum toxin substrate 1 isoform X1 [K04392]
  NFATC1 (102543250): LOW QUALITY PROTEIN: nuclear factor of activated T-cells, cytoplasmic 1 [K04446]
  JUN (102541687): LOW QUALITY PROTEIN: transcription factor AP-1 [K04448]
  AKT1 (102526860): RAC-alpha serine/threonine-protein kinase isoform X1 [K04456; EC 2.7.11.1]
  AKT3 (102542031): RAC-gamma serine/threonine-protein kinase isoform X1 [K04456; EC 2.7.11.1]
  AKT2 (102546009): RAC-beta serine/threonine-protein kinase isoform X1 [K04456; EC 2.7.11.1]
  CHUK (102534431): LOW QUALITY PROTEIN: inhibitor of nuclear factor kappa-B kinase subunit alpha [K04467; EC 2.7.11.10]
  NFKBIA (102524630): NF-kappa-B inhibitor alpha [K04734]
  RELA (102540197): transcription factor p65 isoform X1 [K04735]
  PTPN6 (102533120): tyrosine-protein phosphatase non-receptor type 6 isoform X2 [K05697; EC 3.1.3.48]
  VAV3 (102526475): guanine nucleotide exchange factor VAV3 [K05730]
  VAV2 (102539556): guanine nucleotide exchange factor VAV2 [K05730]
  VAV1 (102544949): proto-oncogene vav [K05730]
  LYN (102545554): tyrosine-protein kinase Lyn isoform X1 [K05854; EC 2.7.10.2]
  SYK (102539951): tyrosine-protein kinase SYK isoform X1 [K05855; EC 2.7.10.2]
  PLCG2 (102540897): 1-phosphatidylinositol 4,5-bisphosphate phosphodiesterase gamma-2 isoform X1 [K05859; EC 3.1.4.11]
  NFKBIE (102533893): NF-kappa-B inhibitor epsilon [K05872]
  PPP3R2 (102538751): calcineurin subunit B type 2 [K06268]
  CD19 (102531839): B-lymphocyte antigen CD19 [K06465]
  CD22 (102533393): CD22 antigen [K06467]
  CD72 (102535828): CD72 antigen [K06504]
  CD79A (102528271): CD79A antigen [K06506]
  CD79B (102537350): CD79B antigen [K06507]
  CD81 (102544261): CD81 antigen [K06508]
  IKBKB (102528824): inhibitor of nuclear factor kappa-B kinase subunit beta isoform X1 [K07209; EC 2.7.11.10]
  IKBKG (102541871): NF-kappa-B essential modulator isoform X1 [K07210]
  CARD11 (102535767): caspase recruitment domain-containing protein 11 [K07367]
  BCL10 (102546072): B-cell lymphoma/leukemia 10 [K07368]
  MALT1 (102539824): mucosa-associated lymphoid tissue lymphoma translocation protein 1 isoform X1 [K07369; EC 3.4.22.-]
  BTK (102534116): tyrosine-protein kinase BTK [K07370; EC 2.7.10.2]
  BLNK (102525956): B-cell linker protein [K07371]
  KRAS (102529990): GTPase KRas isoform X2 [K07827]
  NRAS (102534785): GTPase NRas [K07828]
  RAC2 (102541733): ras-related C3 botulinum toxin substrate 2 isoform X1 [K07860]
  RAC3 (102545613): ras-related C3 botulinum toxin substrate 3 isoform X1 [K07861]
  BLK (102529562): tyrosine-protein kinase Blk [K08890; EC 2.7.10.2]
  DAPP1 (102527489): dual adapter for phosphotyrosine and 3-phosphotyrosine and 3-phosphoinositide [K12229]
  PIK3AP1 (102524814): phosphoinositide 3-kinase adapter protein 1 [K12230]
  RASGRP3 (102539130): ras guanyl-releasing protein 3 isoform X1 [K12362]
  FCGR2B (102534080): low affinity immunoglobulin gamma Fc receptor II-b [K12560]
  INPPL1 (102534889): phosphatidylinositol 3,4,5-trisphosphate 5-phosphatase 2 isoform X1 [K15909; EC 3.1.3.86]
  NFATC2 (102541219): nuclear factor of activated T-cells, cytoplasmic 2 [K17332]
  NFATC3 (102529936): nuclear factor of activated T-cells, cytoplasmic 3 [K17333]
  PRKCB (102526158): protein kinase C beta type isoform X1 [K19662; EC 2.7.11.13]
  BANK1 (102531922): B-cell scaffold protein with ankyrin repeats [K26239]
